Dimethylallyl diphosphate biosynthesis in Streptomyces toyocaensis

Class: Isoprenoid biosynthesis. Proteins placed by automatic annotation (unreviewed entries).

Sub-pathway: dimethylallyl diphosphate from (2E)-4-hydroxy-3-methylbutenyl diphosphate
Step 1 of 1: 4-hydroxy-3-methylbut-2-enyl diphosphate reductase (EC 1.17.7.4). Genes: ispH (BU52_28390, A0A081XK22)
  isopentenyl diphosphate + 2 oxidized [2Fe-2S]-[ferredoxin] + H2O = (2E)-4-hydroxy-3-methylbut-2-enyl diphosphate + 2 reduced [2Fe-2S]-[ferredoxin] + 2 H(+) [RHEA:24488]
  dimethylallyl diphosphate + 2 oxidized [2Fe-2S]-[ferredoxin] + H2O = (2E)-4-hydroxy-3-methylbut-2-enyl diphosphate + 2 reduced [2Fe-2S]-[ferredoxin] + 2 H(+) [RHEA:24825]

Sub-pathway: dimethylallyl diphosphate from isopentenyl diphosphate
Step 1 of 1: isopentenyl-diphosphate Delta-isomerase (EC 5.3.3.2). Genes: idi (BU52_02635, A0A081XZJ2)
  isopentenyl diphosphate = dimethylallyl diphosphate [RHEA:23284]
